MapMan bin: Coenzyme metabolism > prenylquinone biosynthesis > plastoquinone biosynthesis > MSBQ-methyltransferase (APG1)
Species: Citrus clementina
Database: MapMan bin assignment (PLAZA 5.0)
Identifier: 7.8.4.2
Parent bin: Coenzyme metabolism > prenylquinone biosynthesis > plastoquinone biosynthesis

Genes assigned to this bin (2):
- LOC18032481 (2-methyl-6-phytyl-1,4-hydroquinone methyltransferase, chloroplastic)
- LOC18048001 (2-methyl-6-phytyl-1,4-hydroquinone methyltransferase, chloroplastic)
